Organism: Rattus norvegicus (translated from human by orthology)
Evidence: text mining, prediction, high-throughput screens or automatic expansion of pathway diagrams; not curated as such by hand

Text-mined or predicted regulation:
Transcription factors without a cited paper, each regulates transcription of [this gene product]: A0A8I5ZMQ8, Egr1 [PAZAR, DoRothEA confidence D]

Target: Catsper4
Identifier: D4A0V7